Arabinogalactan biosynthesis - Mycobacterium - Mycolicibacterium fluoranthenivorans
KEGG pathway mflu00572
Organism: Mycolicibacterium fluoranthenivorans (Prokaryotes > Bacteria > Actinomycetota > Mycolicibacterium)
Derived from the reference map by orthology, which does not show that the pathway is active here.
Only part of this genome's gene assignments is listed here.
Class: Metabolism > Glycan biosynthesis and metabolism

[Reactions]
AGP + Trehalose monomycolate => mAGP. Trehalose monomycolate + AGP <=> alpha,alpha-Trehalose + mAGP (R13278, EC 2.3.1.-). Catalysed by diacylglycerol O-acyltransferase / trehalose O-mycolyltransferase / mycolyltransferase Ag85: HZU40_33280.

[Other genes on the map]
HZU40_01735: arabinosyltransferase [K11385; EC 2.4.2.-]
